L-kynurenine degradation in Aleadryas rufinucha

Class: Amino-acid degradation. Proteins placed by automatic annotation (unreviewed entries).

Sub-pathway: kynurenate from L-kynurenine
Step 1 of 2: kynurenine--oxoglutarate transaminase (EC 2.6.1.7); cysteine-S-conjugate beta-lyase (EC 4.4.1.13); kynurenine--glyoxylate transaminase (EC 2.6.1.63). Genes: Kyat3 (ALERUF_R08068, A0A7K8HUB1)
  L-kynurenine + 2-oxoglutarate = kynurenate + L-glutamate + H2O [RHEA:65560]
  an S-substituted L-cysteine + H2O = a thiol + pyruvate + NH4(+) [RHEA:18121]
  L-kynurenine + glyoxylate = kynurenate + glycine + H2O [RHEA:65896]
  3-hydroxy-L-kynurenine + glyoxylate = xanthurenate + glycine + H2O [RHEA:65900]
